# Pyrimidine metabolism - Maricurvus nonylphenolicus
KEGG pathway mny00240
Organism: Maricurvus nonylphenolicus (Prokaryotes > Bacteria > other Gammaproteobacteria > Maricurvus)
The steps and any description are KEGG's general ones. This genome's genes are matched to them by orthology.
Only part of this genome's gene assignments is listed here.
Class: Metabolism > Nucleotide metabolism

## Pyrimidine ribonucleotide biosynthesis, UMP => UDP/UTP,CDP/CTP (module M00052, partly present)
(1) UMP <=> UDP. ATP + UMP <=> ADP + UDP (R00158, EC 2.7.4.22). Catalysed by uridylate kinase: pyrH (R50073_14640).
(2) UDP <=> UTP. ATP + UDP <=> ADP + UTP (R00156, EC 2.7.4.6). Catalysed by nucleoside-diphosphate kinase: ndk (R50073_20440).
(3) UTP => CTP. Reaction R00571 or R00573.
(4) CTP <=> CDP. ATP + CDP <=> ADP + CTP (R00570, EC 2.7.4.6). Catalysed by nucleoside-diphosphate kinase: ndk.

## Further reactions
L-Glutamine => Carbamoyl phosphate. 2 ATP + L-Glutamine + HCO3- + H2O <=> 2 ADP + Orthophosphate + L-Glutamate + Carbamoyl phosphate (R00575, EC 6.3.5.5). Catalysed by carbamoyl-phosphate synthase large subunit: carB (R50073_04190); carbamoyl-phosphate synthase small subunit: carA (R50073_04180).
Orotate + 5-Phospho-alpha-D-ribose 1-diphosphate <=> Orotidine 5'-phosphate. Orotidine 5'-phosphate + Diphosphate <=> Orotate + 5-Phospho-alpha-D-ribose 1-diphosphate (R01870, EC 2.4.2.10). Catalysed by orotate phosphoribosyltransferase: pyrE (R50073_00980).
Orotidine 5'-phosphate => UMP. Orotidine 5'-phosphate <=> UMP + CO2 (R00965, EC 4.1.1.23). Catalysed by orotidine-5'-phosphate decarboxylase: pyrF (R50073_27010).
dUDP <=> dUTP. ATP + dUDP <=> ADP + dUTP (R02331, EC 2.7.4.6). Catalysed by nucleoside-diphosphate kinase: ndk.
dTMP => dTDP. ATP + dTMP <=> ADP + dTDP (R02094, EC 2.7.4.9). Catalysed by dTMP kinase: tmk (R50073_25020).
dTDP <=> dTTP. ATP + dTDP <=> ADP + dTTP (R02093, EC 2.7.4.6). Catalysed by nucleoside-diphosphate kinase: ndk.
Uracil => (Z)-3-Ureidoacrylate peracid. Uracil + Reduced FMN + Oxygen <=> (Z)-3-Ureidoacrylate peracid + FMN (R09936, EC 1.14.99.46). Catalysed by flavin reductase: R50073_23210.
UMP => Uracil. UMP + H2O <=> Uracil + D-Ribose 5-phosphate (R12955, EC 3.2.2.10). Catalysed by pyrimidine/purine-5'-nucleotide nucleosidase: ppnN (R50073_30440).
dUMP => dUDP. ATP + dUMP <=> ADP + dUDP (R02098, EC 2.7.4.9). Catalysed by dTMP kinase: tmk.
dTMP => Thymine. dTMP + H2O <=> Thymine + 2-Deoxy-D-ribose 1-phosphate (R12956, EC 3.2.2.10). Catalysed by pyrimidine/purine-5'-nucleotide nucleosidase: ppnN.
dTTP => dTMP. dTTP + H2O <=> dTMP + Diphosphate (R11323, EC 3.6.1.9). Catalysed by nucleoside triphosphate diphosphatase: mazG (R50073_29590).
UTP => UMP. UTP + H2O <=> UMP + Diphosphate (R00662, EC 3.6.1.9). Catalysed by nucleoside triphosphate diphosphatase: mazG.
CTP => CMP. CTP + H2O <=> CMP + Diphosphate (R00515, EC 3.6.1.9). Catalysed by nucleoside triphosphate diphosphatase: mazG.
CMP => Cytosine. CMP + H2O <=> Cytosine + D-Ribose 5-phosphate (R00510, EC 3.2.2.10). Catalysed by pyrimidine/purine-5'-nucleotide nucleosidase: ppnN.
CMP <=> CDP. ATP + CMP <=> ADP + CDP (R00512, EC 2.7.4.25). Catalysed by CMP/dCMP kinase: cmk (R50073_27000).
dCDP <=> dCTP. ATP + dCDP <=> ADP + dCTP (R02326, EC 2.7.4.6). Catalysed by nucleoside-diphosphate kinase: ndk.
dCMP <=> dCDP. ATP + dCMP <=> ADP + dCDP (R01665, EC 2.7.4.25). Catalysed by CMP/dCMP kinase: cmk.
2'-Deoxy-5-hydroxymethylcytidine-5'-diphosphate => 2'-Deoxy-5-hydroxymethylcytidine-5'-triphosphate. 2'-Deoxy-5-hydroxymethylcytidine-5'-diphosphate + ATP <=> 2'-Deoxy-5-hydroxymethylcytidine-5'-triphosphate + ADP (R00139, EC 2.7.4.6). Catalysed by nucleoside-diphosphate kinase: ndk.
